# Carbohydrate metabolism > nucleotide sugar biosynthesis > UDP-N-acetylglucosamine biosynthesis > de novo biosynthesis > glucosamine 6-phosphate N-acetyltransferase

Organism: Allium sativum
Source: MapMan bin assignment (PLAZA 5.0)

Genes assigned to this bin (1):
- Asa3G03964

Identifier: 3.13.9.1.2
Parent bin: Carbohydrate metabolism > nucleotide sugar biosynthesis > UDP-N-acetylglucosamine biosynthesis > de novo biosynthesis
